Urate degradation in Suillus luteus UH-Slu-Lm8-n1

Class: Purine metabolism. Proteins placed by automatic annotation (unreviewed entries).

Sub-pathway: (S)-allantoin from urate
Step 1 of 3: factor independent urate hydroxylase (EC 1.7.3.3). Genes: CY34DRAFT_49238 (A0A0C9Z9G7), CY34DRAFT_812888 (A0A0D0A7E0)
  urate + O2 + H2O = 5-hydroxyisourate + H2O2 [RHEA:21368]

Not placed at a step:
Other members. Genes: CY34DRAFT_812841 (A0A0C9ZAK4), CY34DRAFT_813965 (A0A0D0AFH1)
